Lipoprotein biosynthesis (N-acyl transfer) in Trueperella bernardiae

Class: Protein modification. Proteins placed by automatic annotation (unreviewed entries).

Member: apolipoprotein N-acyltransferase (EC 2.3.1.269). Genes: lnt (AQZ59_00307, A0A0W1KLT1)
  N-terminal S-1,2-diacyl-sn-glyceryl-L-cysteinyl-[lipoprotein] + a glycerophospholipid = N-acyl-S-1,2-diacyl-sn-glyceryl-L-cysteinyl-[lipoprotein] + a 2-acyl-sn-glycero-3-phospholipid + H(+) [RHEA:48228]
